# Protein homeostasis > ubiquitin-proteasome system > ubiquitin-fold protein deconjugation > ubiquitin deconjugation > UBP deubiquitinase activities > deubiquitinase (UBP1-2)

Organism: Gossypium hirsutum
Source: MapMan bin assignment (PLAZA 5.0)

Genes assigned to this bin (2):
- Gohir.A03G094600
- Gohir.D02G124000

Identifier: 19.2.3.1.1.1
Parent bin: Protein homeostasis > ubiquitin-proteasome system > ubiquitin-fold protein deconjugation > ubiquitin deconjugation > UBP deubiquitinase activities
